Organism: Rattus norvegicus (translated from human by orthology)
Modification: phosphorylation
Evidence: text mining, prediction, high-throughput screens or automatic expansion of pathway diagrams; not curated as such by hand; the effect may be indirect

Proteins and sites reported downstream:
Nfatc4: Ser217 [PhosphoNetworks]
Ppp1r13l: Ser282 [PhosphoNetworks]; Ser397 [PhosphoNetworks]
Syn1: Ser39 [PhosphoNetworks]; Ser432 [PhosphoNetworks]; Thr434 [PhosphoNetworks]; Ser551 [PhosphoNetworks]; Ser566 [PhosphoNetworks]; Ser568 [PhosphoNetworks]

Upstream protein: Uhmk1
Protein name: Serine/threonine-protein kinase Kist